(R)-pantothenate biosynthesis in Aliiruegeria lutimaris

Class: Cofactor biosynthesis. Proteins placed by automatic annotation (unreviewed entries).

Sub-pathway: (R)-pantoate from 3-methyl-2-oxobutanoate
Step 1 of 2: 3-methyl-2-oxobutanoate hydroxymethyltransferase (EC 2.1.2.11). Genes: panB (SAMN04488026_101127, A0A1G8QK56)
  (6R)-5,10-methylene-5,6,7,8-tetrahydrofolate + 3-methyl-2-oxobutanoate + H2O = 2-dehydropantoate + (6S)-5,6,7,8-tetrahydrofolate [RHEA:11824]
Step 2 of 2: 2-dehydropantoate 2-reductase (EC 1.1.1.169). Genes: SAMN04488026_101639 (A0A1G8T481)
  (R)-pantoate + NADP(+) = 2-dehydropantoate + NADPH + H(+) [RHEA:16233]

Sub-pathway: (R)-pantothenate from (R)-pantoate and beta-alanine
Step 1 of 1: pantoate--beta-alanine ligase (AMP-forming) (EC 6.3.2.1). Genes: panC (SAMN04488026_101128, A0A1G8QLI0)
  (R)-pantoate + beta-alanine + ATP = (R)-pantothenate + AMP + diphosphate + H(+) [RHEA:10912]
